Organism: Clostridium muellerianum. Proteins placed by automatic annotation (unreviewed entries).

Sub-pathway: FMN from riboflavin (ATP route)
Step 1 of 1: riboflavin kinase (EC 2.7.1.26); FAD synthase (EC 2.7.7.2). Genes: HBE96_24270 (A0A7Y0ELJ7)
  riboflavin + ATP = FMN + ADP + H(+) [RHEA:14357]
  FMN + ATP + H(+) = FAD + diphosphate [RHEA:17237]

Pathway: FMN biosynthesis (cofactor biosynthesis) in Clostridium muellerianum.
